DUMP biosynthesis in Aeromonas dhakensis

Class: Pyrimidine metabolism. Proteins placed by automatic annotation (unreviewed entries).

Sub-pathway: dUMP from dCTP (dUTP route)
Step 1 of 2: dCTP deaminase (EC 3.5.4.13). Genes: dcd (HMPREF1171_01286, K1KAW3)
  dCTP + H2O + H(+) = dUTP + NH4(+) [RHEA:22680]
Step 2 of 2: dUTP diphosphatase (EC 3.6.1.23). Genes: dut (HMPREF1171_03662, K1K3C8)
  dUTP + H2O = dUMP + diphosphate + H(+) [RHEA:10248]
